One subsystem of EMBL GEMs Amycolatopsis japonica MG417 CF17, a genome-scale metabolic model of Amycolatopsis japonica MG417 CF17: 20 reactions and 13 genes.
The model file names no subsystems; reactions are grouped by the subsystem or pathway that their identifiers have in BiGG, VMH, KEGG or MetaCyc, so a group may be only a fragment of its pathway.

1. Homoserine O trans acetylase, EC 2.3.1.31
   Acetyl-CoA + L-Homoserine <=> CoA + O Acetyl L homoserine  (cytosol)
   Genes: metX [WP_038508719_1] or AJAP_RS09625 [WP_038509824_1]

2. O acetylhomoserine  thiol  lyase, EC 2.5.1.49
   Hydrogen sulfide + O Acetyl L homoserine => Acetate + H+ + L-Homocysteine  (cytosol)
   Genes: AJAP_RS09625 [WP_038509824_1]

3. Adenosylhomocysteinase, EC 3.3.1.1
   S-Adenosyl-L-homocysteine + H2O <=> Adenosine + L-Homocysteine  (cytosol)
   Genes: ahcY [WP_038508580_1] or ahcY [WP_038512580_1]

4. Cystathionine beta synthase, EC 4.2.1.22
   L-Homocysteine + L-Serine => L-Cystathionine + H2O  (cytosol)
   Genes: AJAP_RS04400 [WP_038508348_1] or AJAP_RS08350 [WP_038509412_1]

5. Cystathionine g lyase, EC 4.4.1.1
   L-Cystathionine + H2O => 2-Oxobutanoate + L-Cysteine + Ammonium  (cytosol)
   Genes: AJAP_RS00280 [WP_038522099_1]

6. O-succinylhomoserine lyase (L-cysteine), EC 2.5.1.48
   L-Cysteine + O-Succinyl-L-homoserine => L-Cystathionine + H+ + Succinate  (cytosol)
   Genes: AJAP_RS09625 [WP_038509824_1] or AJAP_RS00280 [WP_038522099_1]

7. Cystathionine b-lyase, EC 4.4.1.8
   L-Cystathionine + H2O => L-Homocysteine + Ammonium + Pyruvate  (cytosol)
   Genes: AJAP_RS05350 [WP_037341140_1] or AJAP_RS00280 [WP_038522099_1]

8. Homocysteine S-methyltransferase, EC 2.1.1.10
   S-Adenosyl-L-methionine + L-Homocysteine => S-Adenosyl-L-homocysteine + H+ + L-Methionine  (cytosol)
   Genes: AJAP_RS36720 [WP_038520123_1]

9. Cytosine 5 methyltransferase, EC 2.1.1.37
   S-Adenosyl-L-methionine + Cytosine <=> S-Adenosyl-L-homocysteine + H+ + 5-Methylcytosine  (cytosol)

10. Methionine adenosyltransferase, EC 2.5.1.6
   ATP + H2O + L-Methionine => S-Adenosyl-L-methionine + Phosphate + Diphosphate  (cytosol)
   Genes: metK [WP_038523818_1]

11. Methionine g lyase, EC 4.4.1.11
   H2O + L-Methionine => 2-Oxobutanoate + Ammonium + Methanethiol  (cytosol)
   Genes: AJAP_RS06310 [WP_038508991_1]

12. Methionine oxidation (spontaneous)
   Hydrogen peroxide + L-Methionine => H2O + L-Methionine Sulfoxide  (cytosol)
   Genes: none (spontaneous)

13. L-methionine-S-oxide reductase, EC 1.8.4.14
   L-Methionine Sulfoxide + Reduced thioredoxin => H2O + L-Methionine + Oxidized thioredoxin  (cytosol)
   Genes: msrA [WP_038508087_1]

14. Methionine oxidation 2 (spontaneous)
   Hydrogen peroxide + L-Methionine => H2O + L-methionine-R-sulfoxide  (cytosol)
   Genes: none (spontaneous)

15. L-methionine-R-sulfoxide reductase, EC 1.8.4.14
   L-methionine-R-sulfoxide + Reduced thioredoxin => H2O + L-Methionine + Oxidized thioredoxin  (cytosol)
   Genes: msrB [WP_034318341_1]

16. Methionine synthase, EC 2.1.1.13
   5-Methyltetrahydrofolate + L-Homocysteine => H+ + L-Methionine + 5,6,7,8-Tetrahydrofolate  (cytosol)
   Genes: metH [WP_038509943_1]

17. METS, EC 2.1.1.13
   5-Methyltetrahydrofolate + L-Homocysteine => L-Methionine + 5,6,7,8-Tetrahydrofolate  (cytosol)
   Genes: metH [WP_038509943_1]

18. Homoserine O-succinyltransferase, EC 2.3.1.46
   L-Homoserine + Succinyl-CoA => CoA + O-Succinyl-L-homoserine  (cytosol)

19. O-succinylhomoserine lyase (H2S), EC 2.5.1.48
   Hydrogen sulfide + O-Succinyl-L-homoserine => H+ + L-Homocysteine + Succinate  (cytosol)
   Genes: AJAP_RS09625 [WP_038509824_1] or AJAP_RS00280 [WP_038522099_1]

20. O succinylhomoserine lyase  elimination   reversible, EC 4.2.99.9
   H2O + O-Succinyl-L-homoserine => 2-Oxobutanoate + H+ + Ammonium + Succinate  (cytosol)
   Genes: AJAP_RS00280 [WP_038522099_1]

Subsystem: Methionine Metabolism